EMBL GEMs Saccharopolyspora spinosa NRRL 18395: Murein Biosynthesis
Organism: Saccharopolyspora spinosa NRRL 18395
5 reactions and 3 genes.
The model file names no subsystems; reactions are grouped by the subsystem or pathway that their identifiers have in BiGG, VMH, KEGG or MetaCyc, so a group may be only a fragment of its pathway.

- 2 Undecaprenyl-diphospho-N-acetylmuramoyl-(N-acetylglucosamine)-L-ala-D-glu-meso-2,6-diaminopimeloyl-D-ala-D-ala [cytosol] → 2 H+ [cytosol] + 2 Undecaprenyl diphosphate [cytosol] + Two linked disacharide pentapeptide murein units (uncrosslinked, middle of chain) [periplasm]. Murein polymerizing transglycosylase, encoded by WP_083822185.1.
- Two linked disacharide pentapeptide murein units (uncrosslinked, middle of chain) → D-Alanine + Two disacharide linked murein units, pentapeptide crosslinked tetrapeptide (A2pm->D-ala) (middle of chain) in the periplasm. Murein crosslinking transpeptidase 1A:(A2pm->D-ala) (periplasm), encoded by WP_010313249.1.
- H2O + Two disacharide linked murein units, pentapeptide crosslinked tetrapeptide (A2pm->D-ala) (middle of chain) → D-Alanine + Two disacharide linked murein units, tetrapeptide corsslinked tetrapeptide (A2pm->D-ala) (middle of chain) in the periplasm. Murein D,D-carboxypeptidase (murein5px4p) (periplasm) (EC 3.4.16.4), encoded by WP_044572520.1.
- H2O + Two linked disacharide pentapeptide murein units (uncrosslinked, middle of chain) → D-Alanine + Two linked disacharide pentapeptide and tetrapeptide murein units (uncrosslinked, middle of chain) in the periplasm. Murein D,D-carboxypeptidase (murein5p5p) (periplasm) (EC 3.4.16.4), encoded by WP_044572520.1.
- H2O + Two linked disacharide pentapeptide and tetrapeptide murein units (uncrosslinked, middle of chain) → D-Alanine + Two linked disacharide tetrapeptide murein units (uncrosslinked, middle of chain) in the periplasm. Murein D,D-carboxypeptidase (murein5p4p) (periplasm) (EC 3.4.16.4), encoded by WP_044572520.1.